One subsystem of SRR22360838_bin.6 (ParkinsonLab/Chicken_microbiome), a genome-scale metabolic model of Candidatus Ureaplasma intestinipullorum: 4 reactions and 1 gene.
The model file names no subsystems; reactions are grouped by the subsystem or pathway that their identifiers have in BiGG, VMH, KEGG or MetaCyc, so a group may be only a fragment of its pathway.

reaction | equation | compartment | EC | gene rule | PMID
AMP:diphosphate phospho-D-ribosyltransferase | PRPP + Adenine => PPi + H+ + AMP | cytosol | 2.4.2.7 | k141_6228_15845_16363 | -
GMP:diphosphate 5-phospho-alpha-D-ribosyltransferase | PRPP + Guanine => PPi + H+ + GMP | cytosol | 2.4.2.7 | k141_6228_15845_16363 | -
1-(5'-Phosphoribosyl)-5-amino-4-imidazolecarboxamide:pyrophosphate phosphoribosyltransferase | PRPP + 5-Amino-4-imidazolecarboxyamide => PPi + H+ + AICAR | cytosol | 2.4.2.7 | k141_6228_15845_16363 | -
adenine phosphoribosyltransferase | PPi + H+ + AICAR <=> PRPP + C04051 | cytosol | 2.4.2.7 | k141_6228_15845_16363 | -

Subsystem: adenine salvage